Glycine cleavage in Acidipropionibacterium acidipropionici ATCC 4875

Genome GCF_000310065.1 (Actinomycetota); 5 of 5 orthologous groups present.

- GcvP1, Glycine cleavage system protein P (pyridoxal-binding), N-terminal domain (COG0403; EC 1.4.4.2): PACID_RS06245 (WP_015069998.1, 988 aa)
  N(6)-[(R)-lipoyl]-L-lysyl-[glycine-cleavage complex H protein] + glycine + H(+) = N(6)-[(R)-S(8)-aminomethyldihydrolipoyl]-L-lysyl-[glycine-cleavage complex H protein] + CO2
- GcvP2, Glycine cleavage system protein P (pyridoxal-binding), C-terminal domain (COG1003; EC 1.4.4.2): PACID_RS06245 (WP_015069998.1, 988 aa)
  N(6)-[(R)-lipoyl]-L-lysyl-[glycine-cleavage complex H protein] + glycine + H(+) = N(6)-[(R)-S(8)-aminomethyldihydrolipoyl]-L-lysyl-[glycine-cleavage complex H protein] + CO2
- GcvT, Glycine cleavage system protein T (aminomethyltransferase) (COG0404; EC 2.1.2.10): PACID_RS06255 (WP_015070000.1, 373 aa)
  N(6)-[(R)-S(8)-aminomethyldihydrolipoyl]-L-lysyl-[protein] + (6S)-5,6,7,8-tetrahydrofolate = N(6)-[(R)-dihydrolipoyl]-L-lysyl-[protein] + (6R)-5,10-methylene-5,6,7,8-tetrahydrofolate + NH4(+)
- GcvH, Glycine cleavage system protein H (lipoate-binding) (COG0509): PACID_RS06250 (WP_015069999.1, 125 aa), PACID_RS08165 (WP_015070375.1, 129 aa)
- Lpd, Dihydrolipoyl dehydrogenase (COG1249; EC 1.8.1.4): PACID_RS01885 (WP_015069146.1, 451 aa), PACID_RS08300 (WP_028701624.1, 467 aa), PACID_RS11925 (WP_015071102.1, 464 aa), PACID_RS13620 (WP_015071448.1, 473 aa)
  N(6)-[(R)-dihydrolipoyl]-L-lysyl-[protein] + NAD(+) = N(6)-[(R)-lipoyl]-L-lysyl-[protein] + NADH + H(+)
